Pathway: Naphthalene degradation - Herbaspirillum sp. meg3
KEGG pathway hee00626
Organism: Herbaspirillum sp. meg3 (Prokaryotes > Bacteria > Betaproteobacteria > Herbaspirillum)
Derived from the reference map by orthology, which does not show that the pathway is active here.
Class: Metabolism > Xenobiotics biodegradation and metabolism

Reactions:
- 1-Hydroxymethylnaphthalene => 1-Naphthaldehyde. 1-Hydroxymethylnaphthalene + NAD+ <=> 1-Naphthaldehyde + NADH + H+ (R06917, EC 1.1.1.1). Catalysed by S-(hydroxymethyl)glutathione dehydrogenase / alcohol dehydrogenase: hmeg3_12860; alcohol dehydrogenase, propanol-preferring: hmeg3_11490.
- (2-Naphthyl)methanol => 2-Naphthaldehyde. (2-Naphthyl)methanol + NAD+ <=> 2-Naphthaldehyde + NADH + H+ (R06927, EC 1.1.1.1). Catalysed by S-(hydroxymethyl)glutathione dehydrogenase / alcohol dehydrogenase: hmeg3_12860; alcohol dehydrogenase, propanol-preferring: hmeg3_11490.
